Homologous recombination - Candidatus Vallotia laricis
KEGG pathway vla03440
Organism: Candidatus Vallotia laricis (Prokaryotes > Bacteria > Betaproteobacteria > Vallotiella)
Genes are placed on KEGG's reference pathway by orthology. The organism may not use every step.
Class: Genetic Information Processing > Replication and repair

Homologous recombination (HR) is essential for the accurate repair of DNA double-strand breaks (DSBs), potentially lethal lesions. HR takes place in the late S-G2 phase of the cell cycle and involves the generation of a single-stranded region of DNA, followed by strand invasion, formation of a Holliday junction, DNA synthesis using the intact strand as a template, branch migration and resolution. It is investigated that RecA/Rad51 family proteins play a central role. The breast cancer susceptibility protein Brca2 and the RecQ helicase BLM (Bloom syndrome mutated) are tumor suppressors that maintain genome integrity, at least in part, through HR.

## Genes
recJ (GKR41_00359): Single-stranded-DNA-specific exonuclease RecJ [K07462; EC 3.1.-.-]
ssb (GKR41_00701): Single-stranded DNA-binding protein [K03111]
recO (GKR41_00567): DNA repair protein RecO [K03584]
recR (GKR41_00492): Recombination protein RecR [K06187]
recA (GKR41_00670): Protein RecA [K03553]
polA (GKR41_00532): DNA polymerase I [K02335; EC 2.7.7.7]
ruvA (GKR41_00685): Holliday junction ATP-dependent DNA helicase RuvA [K03550]
ruvB_2 (GKR41_00686): Holliday junction ATP-dependent DNA helicase RuvB [K03551; EC 5.6.2.4]
ruvC (GKR41_00684): Crossover junction endodeoxyribonuclease RuvC [K01159; EC 3.1.21.10]
recB (GKR41_p00002): exodeoxyribonuclease V subunit beta [K03582; EC 3.1.11.5]
recC (GKR41_p00001): exodeoxyribonuclease V subunit gamma [K03583; EC 3.1.11.5]
recD (GKR41_p00003): exodeoxyribonuclease V alpha subunit [K03581; EC 3.1.11.5]
dnaE (GKR41_00276): DNA polymerase III subunit alpha [K02337; EC 2.7.7.7]
dnaN (GKR41_00002): Beta sliding clamp [K02338; EC 2.7.7.7]
ruvB_1 (GKR41_00494): Holliday junction ATP-dependent DNA helicase RuvB [K02343; EC 2.7.7.7]
holA (GKR41_00180): DNA polymerase III subunit delta [K02340; EC 2.7.7.7]
GKR41_00410: DNA polymerase III subunit delta' [K02341; EC 2.7.7.7]
dnaQ (GKR41_00557): DNA polymerase III subunit epsilon [K02342; EC 2.7.7.7]
GKR41_00245: DNA polymerase III, chi subunit [K02339; EC 2.7.7.7]
priA (GKR41_00023): Primosomal protein N' [K04066; EC 5.6.2.4]
priB (GKR41_00468): Primosomal replication protein N [K02686]
